lipid IVA biosynthesis

Organism: Anacardium occidentale
Source: CashewCyc enzyme list, placed on PMN pathways by enzyme name (computationally predicted pathway/genome database)

Identifier: NAGLIPASYN-PWY
Synonyms: lipid-A-precursor biosynthesis (E. coli)
Pathway class: Lipid IVA Biosynthesis
Linked pathways: UDP-N-acetyl-α-D-glucosamine -> UDP-N-acetyl-D-glucosamine biosynthesis I; lipid IVA (E. coli) -> Kdo transfer to lipid IVA I; a (3R)-3-hydroxytetradecanoyl-[acp] -> palmitate biosynthesis II (bacteria and plants)
Evidence in the reference record: experimental

Summary (from the reference record of this pathway):
Lipid A is a major cell envelop component of Gram-negative bacteria. There is no evidence of existence of lipid A in plants. However many gene homologous of the pathway have been identified from the Arabidopsis genome. It suggests that plants may use a similar pathway in synthesizing structural-similar compounds.

Reactions in order:
1. UDP-N-acetyl-α-D-glucosamine + a (3R)-3-hydroxytetradecanoyl-[acp] => UDP-3-O-[(3R)-3-hydroxymyristoyl]-N-acetyl-α-D-glucosamine + a soluble [acyl-carrier protein] (EC 2.3.1.129; UDPNACETYLGLUCOSAMACYLTRANS-RXN)
   enzyme: UDP-N-acetylglucosamine acyltransferase, encoded by Anaoc.1220s0005, Anaoc.0019s0552
2. UDP-3-O-[(3R)-3-hydroxymyristoyl]-N-acetyl-α-D-glucosamine + H2O => UDP-3-O-[(3R)-3-hydroxymyristoyl]-α-D-glucosamine + acetate (EC 3.5.1.108; UDPACYLGLCNACDEACETYL-RXN)
   enzyme: UDP-3-O-acyl-N-acetylglucosamine deacetylase, encoded by Anaoc.0002s0188, Anaoc.0002s0181
3. a (3R)-3-hydroxytetradecanoyl-[acp] + UDP-3-O-[(3R)-3-hydroxymyristoyl]-α-D-glucosamine => UDP-2-N,3-O-bis[(3R)-3-hydroxytetradecanoyl]-α-D-glucosamine + a soluble [acyl-carrier protein] + H+ (EC 2.3.1.191; UDPHYDROXYMYRGLUCOSAMNACETYLTRANS-RXN)
   enzyme: UDP-3-O-(3-hydroxymyristoyl)glucosamine N-acyltransferase, encoded by Anaoc.0590s0001, Anaoc.0590s0004, Anaoc.0016s0584, Anaoc.0016s0583
4. H2O + UDP-2-N,3-O-bis[(3R)-3-hydroxytetradecanoyl]-α-D-glucosamine => 2 H+ + lipid X (E. coli) + UMP (EC 3.6.1.54; LIPIDXSYNTHESIS-RXN)
   no enzyme is linked to this step in the database
5. lipid X (E. coli) + UDP-2-N,3-O-bis[(3R)-3-hydroxytetradecanoyl]-α-D-glucosamine => lipid A disaccharide (E. coli) + UDP + H+ (EC 2.4.1.182; LIPIDADISACCHARIDESYNTH-RXN)
   enzyme: lipid A disaccharide synthase, encoded by Anaoc.0014s0315
6. lipid A disaccharide (E. coli) + ATP => lipid IVA (E. coli) + ADP + H+ (EC 2.7.1.130; TETRAACYLDISACC4KIN-RXN)
   enzyme: tetraacyldisaccharide 4'-kinase, encoded by Anaoc.0001s2503

Genes (10): Anaoc.1220s0005, Anaoc.0019s0552, Anaoc.0002s0188, Anaoc.0002s0181, Anaoc.0590s0001, Anaoc.0590s0004, Anaoc.0016s0584, Anaoc.0016s0583, Anaoc.0014s0315, Anaoc.0001s2503
